A KEGG organism pathway
Organism: Sedimenticola thiotaurini (Prokaryotes > Bacteria > other Gammaproteobacteria > Sedimenticola)
Projected from a reference pathway through KEGG orthologs, so not all of it need apply to this organism.

Reaction sequence 1
1) Chorismate <=> 4-Hydroxybenzoate. 4-Hydroxybenzoate + Pyruvate <=> Chorismate (R01302, EC 4.1.3.40). Catalysed by chorismate lyase: AAY24_10405.
2) 4-Hydroxybenzoate + all-trans-Polyprenyl diphosphate => 4-Hydroxy-3-polyprenylbenzoate. all-trans-Polyprenyl diphosphate + 4-Hydroxybenzoate <=> 4-Hydroxy-3-polyprenylbenzoate + Diphosphate (R05000, EC 2.5.1.39). Catalysed by 4-hydroxybenzoate polyprenyltransferase: ubiA (AAY24_10400).
3) 4-Hydroxy-3-polyprenylbenzoate => 2-Polyprenylphenol. 2-Polyprenylphenol + CO2 <=> 4-Hydroxy-3-polyprenylbenzoate (R04985, EC 4.1.1.98). Catalysed by 4-hydroxy-3-polyprenylbenzoate decarboxylase: AAY24_12595; flavin prenyltransferase: AAY24_11050.
4) 2-Polyprenylphenol => 2-Polyprenyl-6-hydroxyphenol. 2-Polyprenylphenol + Prephenate + Acceptor <=> 2-Polyprenyl-6-hydroxyphenol + Phenylpyruvate + CO2 + Reduced acceptor (R13439, EC 1.97.1.15). Catalysed by 2-(all-trans-polyprenyl)phenol 6-hydroxylase (prephenate) UbiU: AAY24_07415; 2-(all-trans-polyprenyl)phenol 6-hydroxylase (prephenate) UbiV: AAY24_07410.
5) 2-Polyprenyl-6-hydroxyphenol => 2-Polyprenyl-6-methoxyphenol. 2-Polyprenyl-6-hydroxyphenol + S-Adenosyl-L-methionine <=> 2-Polyprenyl-6-methoxyphenol + S-Adenosyl-L-homocysteine (R08769, EC 2.1.1.222). Catalysed by 2-polyprenyl-6-hydroxyphenyl methylase / 3-demethylubiquinone-9 3-methyltransferase: AAY24_04615.
6) 2-Polyprenyl-6-methoxyphenol => 2-Methoxy-6-all-trans-polyprenyl-1,4-benzoquinol. 2-Polyprenyl-6-methoxyphenol + Prephenate + Acceptor <=> 2-Methoxy-6-all-trans-polyprenyl-1,4-benzoquinol + Phenylpyruvate + CO2 + Reduced acceptor (R13440, EC 1.97.1.15). Catalysed by 2-(all-trans-polyprenyl)phenol 6-hydroxylase (prephenate) UbiU: AAY24_07415; 2-(all-trans-polyprenyl)phenol 6-hydroxylase (prephenate) UbiV: AAY24_07410.
7) 2-Methoxy-6-all-trans-polyprenyl-1,4-benzoquinol => 5-Methoxy-2-methyl-3-(all-trans-polyprenyl)benzene-1,4-diol. S-Adenosyl-L-methionine + 2-Methoxy-6-all-trans-polyprenyl-1,4-benzoquinol <=> S-Adenosyl-L-homocysteine + 5-Methoxy-2-methyl-3-(all-trans-polyprenyl)benzene-1,4-diol (R09737, EC 2.1.1.201). Catalysed by demethylmenaquinone methyltransferase / 2-methoxy-6-polyprenyl-1,4-benzoquinol methylase: AAY24_12730.
8) 5-Methoxy-2-methyl-3-(all-trans-polyprenyl)benzene-1,4-diol => 3-Demethylubiquinol. 5-Methoxy-2-methyl-3-(all-trans-polyprenyl)benzene-1,4-diol + Prephenate + Acceptor <=> 3-Demethylubiquinol + Phenylpyruvate + CO2 + Reduced acceptor (R13441, EC 1.97.1.15). Catalysed by 2-(all-trans-polyprenyl)phenol 6-hydroxylase (prephenate) UbiU: AAY24_07415; 2-(all-trans-polyprenyl)phenol 6-hydroxylase (prephenate) UbiV: AAY24_07410.
9) 3-Demethylubiquinol => Ubiquinol. S-Adenosyl-L-methionine + 3-Demethylubiquinol <=> S-Adenosyl-L-homocysteine + Ubiquinol (R12657, EC 2.1.1.64). Catalysed by 2-polyprenyl-6-hydroxyphenyl methylase / 3-demethylubiquinone-9 3-methyltransferase: AAY24_04615.

Reaction sequence 2 (genes listed for only part of it)
1) Chorismate <=> Isochorismate. Reaction R01717. No gene is listed for this step.
2) Isochorismate => 2-Succinyl-5-enolpyruvyl-6-hydroxy-3-cyclohexene-1-carboxylate. Isochorismate + 2-Oxoglutarate <=> 2-Succinyl-5-enolpyruvyl-6-hydroxy-3-cyclohexene-1-carboxylate + CO2 (R08165, EC 2.2.1.9). Catalysed by 2-succinyl-5-enolpyruvyl-6-hydroxy-3-cyclohexene-1-carboxylate synthase: AAY24_10945.
3) 2-Succinyl-5-enolpyruvyl-6-hydroxy-3-cyclohexene-1-carboxylate => (1R,6R)-6-Hydroxy-2-succinylcyclohexa-2,4-diene-1-carboxylate. Reaction R08166. No gene is listed for this step.
4) (1R,6R)-6-Hydroxy-2-succinylcyclohexa-2,4-diene-1-carboxylate => 2-Succinylbenzoate. 2-Succinylbenzoate + H2O <=> (1R,6R)-6-Hydroxy-2-succinylcyclohexa-2,4-diene-1-carboxylate (R04031, EC 4.2.1.113). Catalysed by o-succinylbenzoate synthase: AAY24_10960.
5) 2-Succinylbenzoate => 2-Succinylbenzoyl-CoA. ATP + 2-Succinylbenzoate + CoA <=> AMP + Diphosphate + 2-Succinylbenzoyl-CoA (R04030, EC 6.2.1.26). Catalysed by o-succinylbenzoate---CoA ligase: AAY24_10965.
6) 2-Succinylbenzoyl-CoA <=> 1,4-Dihydroxy-2-naphthoyl-CoA. 2-Succinylbenzoyl-CoA <=> 1,4-Dihydroxy-2-naphthoyl-CoA + H2O (R07263, EC 4.1.3.36). Catalysed by naphthoate synthase: AAY24_10950.
7) 1,4-Dihydroxy-2-naphthoyl-CoA => 1,4-Dihydroxy-2-naphthoate. Reaction R07262. No gene is listed for this step.
8) 1,4-Dihydroxy-2-naphthoate + all-trans-Polyprenyl diphosphate => Demethylmenaquinol. all-trans-Polyprenyl diphosphate + 1,4-Dihydroxy-2-naphthoate <=> Demethylmenaquinol + Diphosphate + CO2 (R10757, EC 2.5.1.74). Catalysed by 1,4-dihydroxy-2-naphthoate polyprenyltransferase: AAY24_10955.
9) Demethylmenaquinol => Menaquinol. Demethylmenaquinol + S-Adenosyl-L-methionine <=> Menaquinol + S-Adenosyl-L-homocysteine (R09736, EC 2.1.1.163). Catalysed by demethylmenaquinone methyltransferase / 2-methoxy-6-polyprenyl-1,4-benzoquinol methylase: AAY24_12730.

Further reactions
Phylloquinone => Phylloquinol. Phylloquinone + NADH + H+ <=> Phylloquinol + NAD+ (R03816, EC 1.6.5.2). Catalysed by NAD(P)H dehydrogenase (quinone): AAY24_08045, AAY24_11515.
Menaquinone => Menaquinol. Menaquinone + H+ + NADH <=> Menaquinol + NAD+ (R02964, EC 1.6.5.2). Catalysed by NAD(P)H dehydrogenase (quinone): AAY24_08045, AAY24_11515.
2-Polyprenyl-6-methoxy-1,4-benzoquinone + S-Adenosyl-L-methionine <=> 2-Polyprenyl-3-methyl-6-methoxy-1,4-benzoquinone + S-Adenosyl-L-homocysteine (R08774). Catalysed by demethylmenaquinone methyltransferase / 2-methoxy-6-polyprenyl-1,4-benzoquinol methylase: AAY24_12730.

Other genes on the map
AAY24_07405: sterol-binding protein [K24843]

This pathway is Ubiquinone and other terpenoid-quinone biosynthesis - Sedimenticola thiotaurini.
KEGG pathway seds00130
Class: Metabolism > Metabolism of cofactors and vitamins

Ubiquinone (UQ), also called coenzyme Q, and plastoquinone (PQ) are electron carriers in oxidative phosphorylation and photosynthesis, respectively. The quinoid nucleus of ubiquinone is derived from the shikimate pathway; 4-hydroxybenzoate is directly formed from chorismate in bacteria, while it can be formed from either chorismate or tyrosine in yeast. The following biosynthesis of terpenoid moiety involves reactions of prenylation, decarboxylation, and three hydroxylations alternating with three methylations. The order of these reactions are somewhat different between bacteria and yeast. Phylloquinone (vitamin K1), menaquinone (vitamin K2), and tocopherol (vitamin E) are fat-soluble vitamins. Phylloquinone is a compound present in all photosynthetic plants serving as a cofactor for photosystem I-mediated electron transport. Menaquinone is an obligatory component of the electron-transfer pathway in bacteria.

Modules complete in this genome
Ubiquinone biosynthesis, O2-independent, prokaryotes, chorismate (+ polyprenyl-PP) => ubiquinol (M00989)
